Organism: Schrenkiella parvula
Source: MapMan bin assignment (PLAZA 5.0)

Genes assigned to this bin (3):
- Sp5g12240
- Sp2g29090
- Sp7g04390

MapMan bin: External stimuli response > virus > tobamovirus multiplication > small GTPase (ARL8)
Identifier: 26.11.2.4
Parent bin: External stimuli response > virus > tobamovirus multiplication
